EMBL GEMs Gelidibacter algens ACAM 536: Transport
Organism: Gelidibacter algens ACAM 536
50 reactions and 30 genes.
The model file names no subsystems; reactions are grouped by the subsystem or pathway that their identifiers have in BiGG, VMH, KEGG or MetaCyc, so a group may be only a fragment of its pathway.

1. 2 Phosphoglycolate transport inout via proton symport (2PGLYCt6)
   H+ [extracellular space] + 2-Phosphoglycolate [extracellular space] <=> 2-Phosphoglycolate [cytosol] + H+ [cytosol]

2. Adenosine transport in via proton symport (ADNt2)
   Adenosine [extracellular space] + H+ [extracellular space] => Adenosine [cytosol] + H+ [cytosol]
   Genes: WP_066433206.1

3. Cadmium transport out via ABC system (CD2abc1), EC 3.6.3.46
   ATP [cytosol] + Cadmium [cytosol] + H2O [cytosol] => ADP [cytosol] + H+ [cytosol] + Phosphate [cytosol] + Cadmium [extracellular space]
   Genes: WP_066432366.1 or WP_066437299.1

4. Cadminum transport out via antiport (CD2t4)
   Cadmium [cytosol] + H+ [extracellular space] + Potassium [extracellular space] => H+ [cytosol] + Potassium [cytosol] + Cadmium [extracellular space]
   Genes: WP_066430834.1

5. Citrate transport in via Ni complex (CITt12)
   Citrate [extracellular space] + H+ [extracellular space] + Nickel [extracellular space] => Citrate [cytosol] + H+ [cytosol] + Nickel [cytosol]

6. Cobalt (Co+2) transport via diffusion (extracellular to cytoplasm) (COBALTt5)
   Co2+ [cytosol] <=> Co2+ [extracellular space]
   Genes: WP_066436045.1

7. Copper export via ATPase (Cut1), EC 3.6.3.4
   ATP [cytosol] + Cu2+ [cytosol] + H2O [cytosol] => ADP [cytosol] + H+ [cytosol] + Phosphate [cytosol] + Cu2+ [extracellular space]
   Genes: WP_066433032.1 or WP_066433573.1

8. Cytidine transport in via proton symport (CYTDt2)
   Cytidine [extracellular space] + H+ [extracellular space] => Cytidine [cytosol] + H+ [cytosol]
   Genes: WP_066433206.1

9. D-alanine transport via proton symport (DALAt2r)
   D-Alanine [extracellular space] + H+ [extracellular space] <=> D-Alanine [cytosol] + H+ [cytosol]
   Genes: WP_066430435.1 or WP_066437601.1

10. Dodecanoate transport via proton symport (DDCAt2pp)
   Dodecanoate (n-C12:0) [periplasm] + H+ [periplasm] => Dodecanoate (n-C12:0) [cytosol] + H+ [cytosol]
   Genes: WP_066430075.1

11. D-serine transport via proton symport (DSERt2)
   H+ [extracellular space] + D-Serine [extracellular space] <=> H+ [cytosol] + D-Serine [cytosol]
   Genes: WP_066430435.1

12. Iron (II) transport via ABC system (FE2abc)
   ATP [cytosol] + H2O [cytosol] + Fe2+ [extracellular space] => ADP [cytosol] + Fe2+ [cytosol] + H+ [cytosol] + Phosphate [cytosol]
   Genes: WP_066429439.1 or WP_066432415.1

13. D galactose transport in via proton symport (GALt2)
   D-Galactose [extracellular space] + H+ [extracellular space] => D-Galactose [cytosol] + H+ [cytosol]
   Genes: WP_066435117.1

14. Galactitol transport via PEP:Pyr PTS (GALTpts)
   Phosphoenolpyruvate [cytosol] + Galactitol [extracellular space] => Galactitol 1-phosphate [cytosol] + Pyruvate [cytosol]

15. Glucan transport via ATP transporter (GLUCAN2abc)
   ATP [cytosol] + H2O [cytosol] + Beta-1,3/1,4-glucan (Barley, n=6, Glc beta1->3,4 Glc) [extracellular space] => ADP [cytosol] + H+ [cytosol] + Phosphate [cytosol] + Beta-1,3/1,4-glucan (Barley, n=6, Glc beta1->3,4 Glc) [cytosol]

16. Glucan transport via ATP transporter (GLUCANabc)
   ATP [cytosol] + H2O [cytosol] + Beta-1,3/1,4-glucan (Barley, n=4, Glc beta1->3,4 Glc) [extracellular space] => ADP [cytosol] + H+ [cytosol] + Phosphate [cytosol] + Beta-1,3/1,4-glucan (Barley, n=4, Glc beta1->3,4 Glc) [cytosol]

17. L glutamate transport via proton symport  reversible (GLUt2r)
   L-Glutamate [extracellular space] + H+ [extracellular space] <=> L-Glutamate [cytosol] + H+ [cytosol]
   Genes: WP_066431512.1

18. Na+/glutamate symport (GLUt4)
   L-Glutamate [extracellular space] + Sodium [extracellular space] => L-Glutamate [cytosol] + Sodium [cytosol]
   Genes: WP_066431512.1

19. Hexadecanoate transport via proton symport (HDCAt2pp)
   H+ [periplasm] + Hexadecanoate (n-C16:0) [periplasm] => H+ [cytosol] + Hexadecanoate (n-C16:0) [cytosol]
   Genes: WP_066433695.1

20. Hexanesulfonate transport via ABC system (HEXSabc)
   ATP [cytosol] + H2O [cytosol] + Hexanesulfonate [extracellular space] => ADP [cytosol] + H+ [cytosol] + Phosphate [cytosol] + Hexanesulfonate [cytosol]

21. L isoleucine reversible transport via proton symport (ILEt2r)
   H+ [extracellular space] + L-Isoleucine [extracellular space] <=> H+ [cytosol] + L-Isoleucine [cytosol]
   Genes: WP_066434495.1

22. Inositol transport in via proton symport (INSTt2)
   H+ [extracellular space] + Myo-Inositol [extracellular space] <=> H+ [cytosol] + Myo-Inositol [cytosol]

23. Potassium transport via uniport (facilitated diffusion) (Kt1)
   Potassium [extracellular space] => Potassium [cytosol]
   Genes: WP_066432106.1

24. L leucine reversible transport via proton symport (LEUt2r)
   H+ [extracellular space] + L-Leucine [extracellular space] <=> H+ [cytosol] + L-Leucine [cytosol]
   Genes: WP_066434495.1

25. Laminoribiose transport via ABC-transporter (LMN2abc)
   ATP [cytosol] + H2O [cytosol] + Laminaribiose [extracellular space] => ADP [cytosol] + H+ [cytosol] + Phosphate [cytosol] + Laminaribiose [cytosol]

26. L lysine transport out via proton antiport reversible (LYSt3r)
   L-Lysine [cytosol] + H+ [extracellular space] => H+ [cytosol] + L-Lysine [extracellular space]
   Genes: WP_066430206.1

27. Malate HNa lactate antiporter (MALt10)
   L-Lactate [cytosol] + Sodium [cytosol] + 2 H+ [extracellular space] + L-Malate [extracellular space] => 2 H+ [cytosol] + L-Malate [cytosol] + L-Lactate [extracellular space] + Sodium [extracellular space]
   Genes: WP_066432178.1

28. MALTHPabc
   ATP [cytosol] + H2O [cytosol] + Maltoheptaose [extracellular space] => ADP [cytosol] + H+ [cytosol] + Maltoheptaose [cytosol] + Phosphate [cytosol]

29. Mannotetraose transport via ABC transporter (MANTTRabc)
   ATP [cytosol] + H2O [cytosol] + Mannotetraose [extracellular space] => ADP [cytosol] + H+ [cytosol] + Phosphate [cytosol] + Mannotetraose [cytosol]

30. Magnesium transport in/out via permease (no H+) (MGt5)
   Magnesium [extracellular space] => Magnesium [cytosol]
   Genes: WP_066436045.1 or WP_083993847.1

31. Manganese transport via ABC system (MNabc), EC 3.6.3.35
   ATP [cytosol] + H2O [cytosol] + Mn2+ [extracellular space] => ADP [cytosol] + H+ [cytosol] + Mn2+ [cytosol] + Phosphate [cytosol]
   Genes: WP_066432423.1 and WP_066432425.1 and WP_066432427.1 and WP_066432429.1

32. Manganese transport in via proton symport (MNt2)
   H+ [extracellular space] + Mn2+ [extracellular space] => H+ [cytosol] + Mn2+ [cytosol]
   Genes: WP_066438017.1

33. Ammonia ireversible transport (periplasm) (NH4tpp_1)
   H+ [periplasm] + Ammonium [periplasm] => H+ [cytosol] + Ammonium [cytosol]
   Genes: WP_066430929.1

34. O-antigen unit (O5) translocase (OAO5t3pp)
   H+ [periplasm] + Undecaprenyl diphosphate galactose-rhamnose-mannose-abequose-acetyl [cytosol] => H+ [cytosol] + Undecaprenyl diphosphate galactose-rhamnose-mannose-abequose-acetyl [periplasm]

35. O-antigen unit (O5) translocase (OAO5t3ex)
   Undecaprenyl diphosphate galactose-rhamnose-mannose-abequose-acetyl [periplasm] => Undecaprenyl diphosphate galactose-rhamnose-mannose-abequose-acetyl [extracellular space]

36. Octadecenoate transport via proton symport (OCDCEAt2pp)
   H+ [periplasm] + Octadecenoate (n-C18:1) [periplasm] => H+ [cytosol] + Octadecenoate (n-C18:1) [cytosol]

37. Inorganic diphosphatase (sodium translocation) (PPANA)
   H2O [cytosol] + Sodium [cytosol] + Diphosphate [cytosol] => H+ [cytosol] + 2 Phosphate [cytosol] + Sodium [extracellular space]
   Genes: WP_066437964.1

38. O Phospho L serine transport in via proton symport (PSER_Lt6)
   H+ [extracellular space] + O-Phospho-L-serine [extracellular space] <=> H+ [cytosol] + O-Phospho-L-serine [cytosol]

39. Sulfate transport in via proton symport (SO4t2)
   H+ [extracellular space] + Sulfate [extracellular space] => H+ [cytosol] + Sulfate [cytosol]
   Genes: WP_066431934.1 or WP_066434592.1

40. Sulfur diffusion (St)
   Sulfur [extracellular space] <=> Sulfur [cytosol]
   Genes: none (spontaneous)

41. Thiamine transport via ABC system (THMabc)
   ATP [cytosol] + H2O [cytosol] + Thiamin [extracellular space] => ADP [cytosol] + H+ [cytosol] + Phosphate [cytosol] + Thiamin [cytosol]

42. Thymidine transport in via proton symport (THMDt2)
   H+ [extracellular space] + Thymidine [extracellular space] => H+ [cytosol] + Thymidine [cytosol]
   Genes: WP_066433206.1

43. Tetradecanoate transport via proton symport (TTDCAt2pp)
   H+ [periplasm] + Tetradecanoate (n-C14:0) [periplasm] => H+ [cytosol] + Tetradecanoate (n-C14:0) [cytosol]
   Genes: WP_066430075.1

44. Urate permease (URATEt_1)
   H+ [extracellular space] + Urate [extracellular space] <=> H+ [cytosol] + Urate [cytosol]

45. L valine reversible transport via proton symport (VALt2r)
   H+ [extracellular space] + L-Valine [extracellular space] <=> H+ [cytosol] + L-Valine [cytosol]
   Genes: WP_066434495.1

46. Xylotriose ABC transport (XYL3abc)
   ATP [cytosol] + H2O [cytosol] + Xylotriose [extracellular space] => ADP [cytosol] + H+ [cytosol] + Phosphate [cytosol] + Xylotriose [cytosol]

47. Xylobiose ABC transport (XYLBabc)
   ATP [cytosol] + H2O [cytosol] + Xylobiose [extracellular space] => ADP [cytosol] + H+ [cytosol] + Phosphate [cytosol] + Xylobiose [cytosol]

48. D-xylose transport in via proton symport (XYLt2)
   H+ [extracellular space] + D-Xylose [extracellular space] => H+ [cytosol] + D-Xylose [cytosol]
   Genes: WP_066429987.1

49. Citrate transport in via Zn complex (CITt15)
   Citrate [extracellular space] + H+ [extracellular space] + Zinc [extracellular space] => Citrate [cytosol] + H+ [cytosol] + Zinc [cytosol]

50. Zinc transport out via antiport (ZN2t4)
   Zinc [cytosol] + H+ [extracellular space] + Potassium [extracellular space] => H+ [cytosol] + Potassium [cytosol] + Zinc [extracellular space]
   Genes: WP_066430834.1

Genes: WP_066433206.1, WP_066432366.1, WP_066437299.1, WP_066430834.1, WP_066436045.1, WP_066433032.1, WP_066433573.1, WP_066430435.1, WP_066437601.1, WP_066430075.1, WP_066429439.1, WP_066432415.1, WP_066435117.1, WP_066431512.1, WP_066433695.1, WP_066434495.1, WP_066432106.1, WP_066430206.1, WP_066432178.1, WP_083993847.1, WP_066432423.1, WP_066432425.1, WP_066432427.1, WP_066432429.1, WP_066438017.1, WP_066430929.1, WP_066437964.1, WP_066431934.1, WP_066434592.1, WP_066429987.1